Organism: Homo sapiens

Components:
PTGFR (Prostaglandin F2-alpha receptor, UniProt P43088)
DNAJC5 (DnaJ homolog subfamily C member 5, UniProt Q9H3Z4)
PLAAT1 (Phospholipase A and acyltransferase 1, UniProt Q9HDD0)

hu.MAP: huMAP3_07013.1
Evidence: machine learning method evidence used in automatic assertion (ECO:0008004)

Complex: Predicted complex DNAJC5-PLAAT1-PTGFR
Complex Portal accession: CPX-14976